Heme O biosynthesis in Termitidicoccus mucosus

Class: Porphyrin-containing compound metabolism. Proteins placed by automatic annotation (unreviewed entries).

Sub-pathway: heme O from protoheme
Step 1 of 1: heme o synthase (EC 2.5.1.141). Genes: ctaB (AW736_21795, A0A178IEV1)
  heme b + (2E,6E)-farnesyl diphosphate + H2O = Fe(II)-heme o + diphosphate [RHEA:28070]
